A KEGG organism pathway
Organism: Delftia lacustris (Prokaryotes > Bacteria > Betaproteobacteria > Delftia)
The steps and any description are KEGG's general ones. This genome's genes are matched to them by orthology.

Reactions
* Geranylgeranyl diphosphate => Prephytoene diphosphate. 2 Geranylgeranyl diphosphate <=> Diphosphate + Prephytoene diphosphate (R02065, EC 2.5.1.32). Catalysed by 15-cis-phytoene synthase: hpnD (I6G47_11340).
* Prephytoene diphosphate => 15-cis-Phytoene. Prephytoene diphosphate <=> Diphosphate + 15-cis-Phytoene (R04218, EC 2.5.1.32). Catalysed by 15-cis-phytoene synthase: hpnD.
* Prephytoene diphosphate => 15-cis-Phytoene. Prephytoene diphosphate <=> all-trans-Phytoene + Diphosphate (R07270, EC 2.5.1.32). Catalysed by 15-cis-phytoene synthase: hpnD.

Name of this pathway: Carotenoid biosynthesis - Delftia lacustris
KEGG pathway dla00906
Class: Metabolism > Metabolism of terpenoids and polyketides
